Protein processing in endoplasmic reticulum - Candidatus Uabimicrobium helgolandensis
KEGG pathway uhl04141
Organism: Candidatus Uabimicrobium helgolandensis (Prokaryotes > Bacteria > Planctomycetota > Uabimicrobium)
The steps and any description are KEGG's general ones. This genome's genes are matched to them by orthology.
Class: Genetic Information Processing > Folding, sorting and degradation

[Genes]
* htpG (UABHE_005309): (GenBank) molecular chaperone HtpG [K04079]
* UABHE_006094: Hsp20/alpha crystallin family protein [K13993]
* UABHE_006095: Hsp20/alpha crystallin family protein [K13993]
